# Integrin signaling - Lipotes vexillifer (Yangtze River dolphin)
KEGG pathway lve04518
Organism: Lipotes vexillifer (Yangtze River dolphin) (Eukaryotes > Animals > Mammals > Artiodactyla)
Genes are placed on KEGG's reference pathway by orthology. The organism may not use every step.

Interactions and regulation (reference wiring, genes placed by orthology):
- LAMC3 group (LAMC3, LAMB4, LAMA2, LAMA1, LAMA5, LAMA3, LAMA4, LAMB1, LAMB2, LAMB3, LAMC1, LAMC2) activates the complex of ITGB1 + ITGA3.
- VCAM1 activates the complex of ITGA9 + ITGB1.
- FN1 activates the complex of ITGB1 + ITGA5.
- FN1 activates the complex of ITGAV + ITGB1.
- COL1A2 group (COL1A2, COL1A1, COL2A1, COL4A6, COL4A3, COL4A4, COL4A1, COL4A2, COL4A5, COL6A6, COL6A3, COL6A2, COL6A1, COL9A3, COL9A2, COL9A1, 103088616 [COL6A], 103088885 [COL6A]) activates the complex of ITGB1 + ITGA1.
- LAMC3 group activates the complex of ITGB1 + ITGA1.
- COL1A2 group activates the complex of ITGA2 + ITGB1.
- LAMC3 group activates the complex of ITGA2 + ITGB1.
- CHAD activates the complex of ITGA2 + ITGB1.
- RELN activates the complex of ITGB1 + ITGA3.
- THBS3 group (THBS3, THBS4, THBS2, COMP, THBS1) activates the complex of ITGB1 + ITGA3.
- LAMC3 group activates the complex of ITGB1 + ITGA6.
- SPP1 activates the complex of ITGA9 + ITGB1.
- TNC group (TNC, TNXB, TNR, TNN) activates the complex of ITGA9 + ITGB1.
- VCAM1 activates the complex of ITGB1 + ITGA4.
- MADCAM1 activates the complex of ITGB1 + ITGA4.
- CDH1 activates the complex of ITGAE + ITGB7.
- ICAM1/ICAM2/ICAM3 activates the complex of ITGAL + ITGB2.
- C3 activates the complex of ITGAM + ITGB2.
- ICAM1 activates the complex of ITGAM + ITGB2.
- FGA/FGB/FGG activates the complex of ITGAM + ITGB2.
- FN1 activates the complex of ITGA8 + ITGB1.
- VTN activates the complex of ITGA8 + ITGB1.
- TNC group activates the complex of ITGA8 + ITGB1.
- FBN1 activates the complex of ITGB1 + ITGA5.
- DSPP activates the complex of ITGB1 + ITGA5.
- SPP1 activates the complex of ITGB1 + ITGA5.
- THBS3 group activates the complex of ITGB1 + ITGA5.
- SPP1 activates the complex of ITGAV + ITGB1.
- VTN activates the complex of ITGAV + ITGB1.
- VTN activates the complex of ITGAV + ITGB3.
- FN1 activates the complex of ITGAV + ITGB3.
- VWF activates the complex of ITGAV + ITGB3.
- SPP1 activates the complex of ITGAV + ITGB3.
- COL1A2 group activates the complex of ITGA10 + ITGB1.
- COL1A2 group activates the complex of ITGA11 + ITGB1.
- LAMC3 group activates the complex of ITGB1 + ITGA7.
- LAMC3 group activates the complex of ITGA6 + ITGB4.
- FN1 activates the complex of ITGA4 + ITGB7.
- FN1 activates the complex of ITGB1 + ITGA4.
- SPP1 activates the complex of ITGB1 + ITGA4.
- THBS3 group activates the complex of ITGB1 + ITGA4.
- MADCAM1 activates the complex of ITGA4 + ITGB7.
- VCAM1 activates the complex of ITGA4 + ITGB7.
- C3 activates the complex of ITGAX + ITGB2.
- ICAM1 activates the complex of ITGAX + ITGB2.
- FGA/FGB/FGG activates the complex of ITGAX + ITGB2.
- ICAM3 activates the complex of ITGAD + ITGB2.
- VCAM1 activates the complex of ITGAD + ITGB2.
- FGA/FGB/FGG activates the complex of ITGAD + ITGB2.
- The complex of NPNT + FREM1/103089495 [FREM1_2] + FRAS1 activates the complex of ITGA8 + ITGB1.
- FN1 activates the complex of ITGA2B + ITGB3.
- VWF activates the complex of ITGA2B + ITGB3.
- THBS3 group activates the complex of ITGA2B + ITGB3.
- FGA/FGB/FGG activates the complex of ITGA2B + ITGB3.
- THBS3 group activates the complex of ITGAV + ITGB3.
- VTN activates the complex of ITGAV + ITGB5.
- IBSP activates the complex of ITGAV + ITGB5.
- SPP1 activates the complex of ITGAV + ITGB5.
- DMP1 activates the complex of ITGAV + ITGB3.
- FGA/FGB/FGG activates the complex of ITGAV + ITGB3.
- TGFB1 activates the complex of ITGAV + ITGB5.
- SPP1 activates the complex of ITGA4 + ITGB7.
- FN1 activates the complex of ITGAD + ITGB2.
- VTN activates the complex of ITGA2B + ITGB3.
- FN1 activates the complex of ITGB6 + ITGAV.
- TNC group activates the complex of ITGB6 + ITGAV.
- FN1 activates the complex of ITGB8 + ITGAV.
- DSPP activates the complex of ITGB6 + ITGAV.
- TGFB1 activates the complex of ITGB6 + ITGAV.
- TGFB1 activates the complex of ITGB8 + ITGAV.
- CHAD group (LAMC3, CHAD, COL1A2, COL1A1, COL2A1, COL4A6, COL4A3, COL4A4, COL4A1, COL4A2, COL4A5, COL6A6, COL6A3, COL6A2, COL6A1, COL9A3, COL9A2, COL9A1, THBS3, THBS4, THBS2, COMP, FREM1, DMP1, DSPP, FBN1, FGA, FGB, FGG, LAMB4, FN1, NPNT, LAMA2, LAMA1, TNC, TNXB, TNR, TNN, IBSP, ICAM1, ICAM2, ICAM3, LAMA5, LAMA3, LAMA4, LAMB1, LAMB2, LAMB3, LAMC1, LAMC2, RELN, SPP1, TGFB1, THBS1, C3, VCAM1, VTN, VWF, FRAS1, MADCAM1, CDH1, 103088616 [COL6A], 103088885 [COL6A], 103089495 [FREM1_2]) activates the complex of ITGB1 group (ITGB1, ITGB2, ITGB3, ITGB4, ITGB5, ITGB6, ITGB7, ITGB8) + ITGA11 group (ITGA11, ITGA6, ITGA1, ITGA2, ITGA2B, ITGA3, ITGA4, ITGA5, ITGA7, ITGA9, ITGAD, ITGAE, ITGAL, ITGAM, ITGAV, ITGAX, ITGA10, ITGA8).
- The complex of ITGB1 group + ITGA11 group activates FLNA/FLNB, TLN1/TLN2, VCL, PXN, ACTN4/ACTN1, FERMT2/FERMT1/FERMT3, the complex of PARVA/PARVG/PARVB + LIMS1/LIMS2 + ILK, PTK2 and SRC.
- PXN activates ACTB/ACTG1.
- VCL activates ACTB/ACTG1.
- TLN1/TLN2 activates ACTB/ACTG1.
- FLNA/FLNB activates ACTB/ACTG1.
- The complex of PARVA/PARVG/PARVB + LIMS1/LIMS2 + ILK activates ACTB/ACTG1 and ARHGEF6.
- ARHGEF6 activates RAC1/RAC2/RAC3 and CDC42.
- CDC42 indirectly activates ACTB/ACTG1.
- RAC1/RAC2/RAC3 indirectly activates ACTB/ACTG1.
- ACTN4/ACTN1 activates ACTB/ACTG1.
- SRC activates PIK3R1 group (PIK3R1, PIK3R3, PIK3R2, PIK3CA, PIK3CB, PIK3CD).
- PIK3R1 group indirectly activates AKT3/AKT1/AKT2.
- AKT3/AKT1/AKT2 activates MTOR by phosphorylation.
- PTK2 activates PIK3R1 group.
- ILK inhibits GSK3B by phosphorylation.
- ILK activates AKT3/AKT1/AKT2 by phosphorylation.
- GSK3B inhibits CTNNB1 by phosphorylation.
- CTNNB1 indirectly activates CCND1/CCND2/CCND3.
- EGF group (EGF, VEGFC, VEGFD, HGF, IGF1, PDGFA, PDGFB, PGF, PDGFC, PDGFD, VEGFA, VEGFB) activates EGFR group (EGFR, ERBB2, FLT1, FLT4, IGF1R, KDR, MET, PDGFRA, PDGFRB).
- EGFR group binds NCK2.
- NCK2 binds LIMS1/LIMS2.

Genes:
- PIK3CA (103085303): phosphatidylinositol 4,5-bisphosphate 3-kinase catalytic subunit alpha isoform [K00922; EC 2.7.1.153]
- PIK3CB (103088756): phosphatidylinositol 4,5-bisphosphate 3-kinase catalytic subunit beta isoform [K00922; EC 2.7.1.153]
- PIK3CD (103089257): LOW QUALITY PROTEIN: phosphatidylinositol 4,5-bisphosphate 3-kinase catalytic subunit delta isoform [K00922; EC 2.7.1.153]
- CTNNB1 (103078301): catenin beta-1 isoform X1 [K02105]
- PIK3R1 (103070370): phosphatidylinositol 3-kinase regulatory subunit alpha isoform X1 [K02649]
- PIK3R3 (103078725): LOW QUALITY PROTEIN: phosphatidylinositol 3-kinase regulatory subunit gamma [K02649]
- PIK3R2 (103083960): phosphatidylinositol 3-kinase regulatory subunit beta [K02649]
- GSK3B (103074757): glycogen synthase kinase-3 beta isoform X1 [K03083; EC 2.7.11.26]
- VWF (103073004): von Willebrand factor [K03900]
- FGA (103068778): fibrinogen alpha chain [K03903]
- FGB (103069063): fibrinogen beta chain isoform X1 [K03904]
- FGG (103068503): fibrinogen gamma chain [K03905]
- C3 (103083690): complement C3 [K03990]
- EGF (103073883): pro-epidermal growth factor isoform X1 [K04357]
- PDGFA (103089216): platelet-derived growth factor subunit A [K04359]
- EGFR (103071962): epidermal growth factor receptor isoform X1 [K04361; EC 2.7.10.1]
- PDGFRA (103071473): platelet-derived growth factor receptor alpha [K04363; EC 2.7.10.1]
- RAC1 (103074749): ras-related C3 botulinum toxin substrate 1 isoform X1 [K04392]
- CDC42 (103088294): cell division control protein 42 homolog isoform X1 [K04393]
- FLNA (103070633): filamin-A isoform X1 [K04437]
- AKT3 (103068921): RAC-gamma serine/threonine-protein kinase isoform X1 [K04456; EC 2.7.11.1]
- AKT1 (103076365): RAC-alpha serine/threonine-protein kinase isoform X1 [K04456; EC 2.7.11.1]
- AKT2 (103084975): RAC-beta serine/threonine-protein kinase isoform X1 [K04456; EC 2.7.11.1]
- CCND1 (103090612): G1/S-specific cyclin-D1 [K04503]
- THBS3 (103068905): thrombospondin-3 [K04659]
- THBS4 (103083668): thrombospondin-4 [K04659]
- THBS2 (103086398): LOW QUALITY PROTEIN: thrombospondin-2 [K04659]
- COMP (103090939): cartilage oligomeric matrix protein isoform X1 [K04659]
- ERBB2 (103075672): receptor tyrosine-protein kinase erbB-2 [K05083; EC 2.7.10.1]
- IGF1R (103081291): insulin-like growth factor 1 receptor [K05087; EC 2.7.10.1]
- PDGFRB (103082363): platelet-derived growth factor receptor beta isoform X1 [K05089; EC 2.7.10.1]
- FLT1 (103079754): vascular endothelial growth factor receptor 1 isoform X1 [K05096; EC 2.7.10.1]
- FLT4 (103074358): vascular endothelial growth factor receptor 3 [K05097; EC 2.7.10.1]
- KDR (103087802): vascular endothelial growth factor receptor 2 [K05098; EC 2.7.10.1]
- MET (103090984): hepatocyte growth factor receptor isoform X1 [K05099; EC 2.7.10.1]
- VEGFA (103089095): vascular endothelial growth factor A isoform X1 [K05448]
- VEGFC (103074827): vascular endothelial growth factor C [K05449]
- VEGFD (103087133): vascular endothelial growth factor D [K05449]
- PDGFC (103076387): platelet-derived growth factor C [K05450]
- PDGFD (103085046): platelet-derived growth factor D-like isoform X1 [K05450]
- IGF1 (103078928): insulin-like growth factor I isoform X1 [K05459]
- HGF (103079072): hepatocyte growth factor isoform X1 [K05460]
- LAMC1 (103090009): LOW QUALITY PROTEIN: laminin subunit gamma-1 [K05635]
- LAMB1 (103071744): laminin subunit beta-1 [K05636]
- LAMA2 (103078532): laminin subunit alpha-2 isoform X1 [K05637]
- LAMA1 (103081594): laminin subunit alpha-1 [K05637]
- CDH1 (103073913): cadherin 1, type 1, E-cadherin [K05689]
- ACTB (103077223): actin, cytoplasmic 1 [K05692]
- ACTG1 (103086383): actin, cytoplasmic 2 [K05692]
- ACTN4 (103070717): alpha-actinin-4 isoform X1 [K05699]
- ACTN1 (103088628): alpha-actinin-1 isoform X1 [K05699]
- VCL (103091613): vinculin isoform X1 [K05700]
- SRC (103072342): proto-oncogene tyrosine-protein kinase Src [K05704; EC 2.7.10.2]
- FN1 (103084224): LOW QUALITY PROTEIN: fibronectin [K05717]
- ITGAL (103086254): integrin alpha-L isoform X1 [K05718]
- ITGB1 (103070821): integrin beta-1 isoform X1 [K05719]
- PTK2 (103082438): focal adhesion kinase 1 [K05725; EC 2.7.10.2]
- ARHGEF6 (103069913): rho guanine nucleotide exchange factor 6 [K05729]
- PXN (103078515): paxillin-like isoform X1 [K05760]
- COL1A2 (103069249): collagen type I alpha [K06236]
- COL1A1 (103071971): collagen type I alpha [K06236]
- COL4A6 (103070575): collagen alpha-6(IV) chain [K06237]
- COL4A3 (103074830): collagen alpha-3(IV) chain [K06237]
- COL4A4 (103078804): collagen alpha-4(IV) chain [K06237]
- COL4A1 (103088369): collagen alpha-1(IV) chain [K06237]
- COL4A2 (103089438): collagen alpha-2(IV) chain [K06237]
- COL4A5 (103091674): collagen alpha-5(IV) chain isoform X1 [K06237]
- COL6A6 (103070306): LOW QUALITY PROTEIN: collagen alpha-6(VI) chain [K06238]
- COL6A3 (103071281): LOW QUALITY PROTEIN: collagen alpha-3(VI) chain [K06238]
- COL6A2 (103077986): collagen alpha-2(VI) chain isoform X1 [K06238]
- COL6A1 (103084946): collagen alpha-1(VI) chain [K06238]
- 103088616: collagen type VI alpha [K06238]
- 103088885: collagen type VI alpha [K06238]
- LAMA5 (103073424): laminin subunit alpha-5 [K06240]
- LAMA3 (103084753): laminin subunit alpha-3 [K06240]
- LAMA4 (103070825): laminin subunit alpha-4 isoform X1 [K06241]
- LAMB2 (103071970): laminin subunit beta-2 [K06243]
- LAMB3 (103087166): laminin subunit beta-3 [K06244]
- LAMB4 (103071469): LOW QUALITY PROTEIN: laminin subunit beta-4 [K06245]
- LAMC2 (103090274): laminin subunit gamma-2 [K06246]
- LAMC3 (103071106): laminin subunit gamma-3 [K06247]
- CHAD (103069406): chondroadherin isoform X1 [K06248]
- RELN (103086689): reelin isoform X1 [K06249; EC 3.4.21.-]
- SPP1 (103078728): osteopontin isoform X1 [K06250]
- VTN (103076801): vitronectin isoform X1 [K06251]
- TNC (103077329): tenascin isoform X1 [K06252]
- TNXB (103087655): LOW QUALITY PROTEIN: tenascin-X [K06252]
- TNR (103088802): tenascin-R [K06252]
- TNN (103089331): tenascin-N [K06252]
- IBSP (103080002): bone sialoprotein 2 [K06253]
- TLN1 (103085886): LOW QUALITY PROTEIN: talin-1 [K06271]
- TLN2 (103087566): talin-2 [K06271]
- ILK (103083507): integrin-linked protein kinase isoform X1 [K06272; EC 2.7.11.1]
- PARVA (103069915): alpha-parvin [K06275]
- PARVG (103088361): gamma-parvin [K06275]
- PARVB (103088624): beta-parvin isoform X1 [K06275]
- ITGAM (103073578): integrin alpha-M [K06461]
- ITGAX (103073297): integrin alpha-X [K06462]
- ITGB2 (103079755): integrin beta-2 [K06464]
- ITGA2B (103075356): integrin alpha-IIb [K06476]
- ITGA1 (103086550): integrin alpha-1 isoform X1 [K06480]
- ITGA2 (103085988): integrin alpha-2 [K06481]
- ITGA3 (103073252): integrin alpha-3 isoform X1 [K06482]
- ITGA4 (103077106): integrin alpha-4 [K06483]
- ITGA5 (103074553): integrin alpha-5 [K06484]
- ITGA6 (103078101): integrin alpha-6 [K06485]
- ICAM3 (103081063): intercellular adhesion molecule 3 [K06486]
- ITGAV (103087072): integrin alpha-V [K06487]
- ICAM1 (103079699): intercellular adhesion molecule 1 [K06490]
- ITGB3 (103070292): integrin beta-3 isoform X1 [K06493]
- ICAM2 (103078665): intercellular adhesion molecule 2 [K06523]
- ITGAE (103070546): integrin alpha-E [K06524]
- ITGB4 (103077180): integrin beta-4 [K06525]
- VCAM1 (103088428): vascular cell adhesion molecule 1 [K06527]
- ITGA7 (103071252): integrin alpha-7 isoform X1 [K06583]
- ITGA8 (103090157): integrin alpha-8 [K06584]
- ITGA9 (103089640): integrin alpha-9 [K06585]
- ITGA10 (103068454): integrin alpha-10 isoform X1 [K06586]
- ITGA11 (103071141): integrin alpha-11 [K06587]
- ITGB5 (103089053): integrin beta-5 [K06588]
- ITGB6 (103082310): integrin beta-6 isoform X1 [K06589]
- ITGB7 (103081453): integrin beta-7 [K06590]
- ITGB8 (103090223): integrin beta-8 isoform X1 [K06591]
- ITGAD (103089953): LOW QUALITY PROTEIN: integrin alpha-D [K06594]
- MADCAM1 (103088298): mucosal vascular addressin cell adhesion molecule 1 [K06779]
- NPNT (103072830): nephronectin [K06824]
- FBN1 (103069185): fibrillin 1 [K06825]
- MTOR (103083889): serine/threonine-protein kinase mTOR [K07203; EC 2.7.11.1]
- RAC2 (103076541): ras-related C3 botulinum toxin substrate 2 [K07860]
- RAC3 (103079514): ras-related C3 botulinum toxin substrate 3 [K07861]
- COL9A3 (103072598): collagen alpha-3(IX) chain [K08131]
- COL9A2 (103083485): collagen alpha-2(IX) chain [K08131]
- COL9A1 (103089400): collagen alpha-1(IX) chain isoform X1 [K08131]
- CCND2 (103077970): G1/S-specific cyclin-D2 [K10151]
- CCND3 (103072491): G1/S-specific cyclin-D3 isoform X1 [K10152]
- TGFB1 (103075846): transforming growth factor beta-1 isoform X1 [K13375]
- THBS1 (103080694): thrombospondin-1 [K16857]
- VEGFB (103085446): vascular endothelial growth factor B isoform X1 [K16858]
- PGF (103082053): placenta growth factor isoform X1 [K16859]
- FERMT1 (103070982): kindlin 1 [K17082]
- FERMT2 (103071229): kindlin 2 [K17083]
- FERMT3 (103086189): fermitin family homolog 3 isoform X1 [K17084]
- PDGFB (103085145): platelet-derived growth factor subunit B isoform X1 [K17386]
- COL2A1 (103078299): collagen alpha-1(II) chain isoform X1 [K19719]
- NCK2 (103074996): NCK adaptor protein 2 [K19862]
- DMP1 (103080269): dentin matrix acidic phosphoprotein 1 [K23328]
- LIMS1 (103072212): LIM and senescent cell antigen-like-containing domain protein 1/2 [K23354]
- LIMS2 (103082331): LIM and senescent cell antigen-like-containing domain protein 1/2 [K23354]
- FRAS1 (103068804): extracelluar matrix protein FRAS1 [K23379]
- FREM1 (103081807): FRAS1-related extracelluar matrix protein 1/2 [K23380]
- 103089495: FRAS1-related extracelluar matrix protein 1/2 [K23380]
- DSPP (103080748): dentin sialophosphoprotein [K23573]
- FLNB (103082555): filamin-B isoform X1 [K27392]
